Organism: Erwinia typographi. Proteins placed by automatic annotation (unreviewed entries).

Other members. Genes: purR (NG99_16230, A0A0A4A126)

Pathway: purine nucleotide biosynthesis (purine metabolism) in Erwinia typographi.
